DTTP biosynthesis in Parasedimentitalea huanghaiensis

Class: Pyrimidine metabolism. Proteins placed by automatic annotation (unreviewed entries).

Member: thymidylate synthase (EC 2.1.1.45). Genes: thyA (GO984_14020, A0A6L6WHZ2)
  dUMP + (6R)-5,10-methylene-5,6,7,8-tetrahydrofolate = 7,8-dihydrofolate + dTMP [RHEA:12104]
